A KEGG organism pathway
Organism: Phaenicophaeus curvirostris (chestnut-breasted malkoha) (Eukaryotes > Animals > Birds > other Neoaves)
Genes are placed on KEGG's reference pathway by orthology. The organism may not use every step.
Only part of this genome's gene assignments is listed here.

[Interactions and regulation (reference wiring, genes placed by orthology)]
* KRAS group (KRAS, NRAS, MRAS, RRAS2) activates RAF1.
* SYK activates PLCG2.
* SYK binds PTPN11/138730003 [PTPN11].
* SYK indirectly activates MAP3K14 by phosphorylation.
* PLCG2 activates D-myo-Inositol 1,4,5-trisphosphate and Diacylglycerol.
* D-myo-Inositol 1,4,5-trisphosphate activates ITPR1/ITPR2.
* MAP3K14 activates CHUK by phosphorylation.
* CHUK activates NFKB2 by phosphorylation.
* Calcium cation activates CALM2/CALM1/138725484 [CALM].
* CALM2/CALM1/138725484 [CALM] activates PPP3CA group (PPP3CA, PPP3CB, PPP3CC, PPP3R1).
* PPP3CA group activates NFATC1/NFATC3 by dephosphorylation.
* NFATC1/NFATC3 induces expression of IL10 and PTGS2.
* D-Mannose activates 138734056 [CLEC4L_M].
* SYK activates CARD9.
* CARD9 binds BCL10.
* PRKCD activates MAPK1.
* PRKCD activates CARD9 by phosphorylation.
* MAPK1 indirectly activates Hydrogen peroxide/Hydroxyl radical.
* The complex of CARD9 + BCL10 activates CHUK/IKBKB, MAPK12 group (MAPK12, MAPK11, MAPK13, MAPK14), MAPK10/MAPK8/MAPK9 and MAPK1.
* MAPK1 activates JUN by phosphorylation.
* MAPK10/MAPK8/MAPK9 activates JUN by phosphorylation.
* MAPK12 group activates JUN by phosphorylation.
* CHUK/IKBKB phosphorylates NFKBIA.
* NFKBIA dissociates from NFKB1.
* The complex of CARD9 + BCL10 activates CASP8, CHUK/IKBKB, MAPK12 group, MAPK10/MAPK8/MAPK9 and MAPK1.
* CHUK/IKBKB phosphorylates NFKBIA.
* NFKBIA dissociates from NFKB1.
* JUN induces expression of IL12B/138719652 [IL12B].
* NFKB1 induces expression of 138731493 [IL1B], IL6, IL12B/138719652 [IL12B] and IL10.
* L-Fucose activates 138734056 [CLEC4L_M].
* ARHGEF12 activates KRAS group and RHOA.
* RAF1 binds PLK3.
* SRC activates RAF1 by phosphorylation.
* NFKB1 induces expression of IL6, IL10 and IL12B/138719652 [IL12B].
* NFKB1 induces expression of IL6 and 138731493 [IL1B].
* The complex of CARD9 + BCL10 activates CHUK/IKBKB.
* The complex of CARD9 + BCL10 indirectly activates PIK3CA group (PIK3CA, PIK3CB, PIK3CD, PIK3R3, PIK3R2, PIK3R1).
* PIK3CA group indirectly activates AKT3/AKT1/138734724 [AKT].
* AKT3/AKT1/138734724 [AKT] activates MDM2 by phosphorylation.
* CHUK/IKBKB phosphorylates NFKBIA.
* NFKBIA dissociates from NFKB1.
* NFKB1 induces expression of IL10.
* NFKB1 represses expression of IL6 and IL12B/138719652 [IL12B].
* MDM2 represses expression of IL12B/138719652 [IL12B].
* The complex of CARD9 + BCL10 activates CHUK/IKBKB.
* NFKB1 induces expression of IL6, IL12B/138719652 [IL12B] and 138731493 [IL1B].

[Genes]
* PIK3CA (138724704): phosphatidylinositol-4,5-bisphosphate 3-kinase catalytic subunit alpha/beta/delta [K00922; EC 2.7.1.153]
* PIK3CB (138724960): phosphatidylinositol-4,5-bisphosphate 3-kinase catalytic subunit alpha/beta/delta [K00922; EC 2.7.1.153]
* PIK3CD (138729995): phosphatidylinositol-4,5-bisphosphate 3-kinase catalytic subunit alpha/beta/delta [K00922; EC 2.7.1.153]
* CALM2 (138718259): calmodulin [K02183]
* CALM1 (138721543): calmodulin [K02183]
* 138725484: calmodulin [K02183]
* NFKB1 (138719952): nuclear factor NF-kappa-B p105 subunit [K02580]
* PIK3R3 (138723687): phosphoinositide-3-kinase regulatory subunit alpha/beta/delta [K02649]
* PIK3R2 (138731824): phosphoinositide-3-kinase regulatory subunit alpha/beta/delta [K02649]
* PIK3R1 (138733511): phosphoinositide-3-kinase regulatory subunit alpha/beta/delta [K02649]
* PPP3CA (138719956): serine/threonine-protein phosphatase 2B catalytic subunit [K04348; EC 3.1.3.16]
* PPP3CB (138723954): serine/threonine-protein phosphatase 2B catalytic subunit [K04348; EC 3.1.3.16]
* PPP3CC (138731582): serine/threonine-protein phosphatase 2B catalytic subunit [K04348; EC 3.1.3.16]
* RAF1 (138725107): RAF proto-oncogene serine/threonine-protein kinase [K04366; EC 2.7.11.1]
* MAPK1 (138727869): mitogen-activated protein kinase 1/3 [K04371; EC 2.7.11.24]
* CASP8 (138722527): caspase 8 [K04398; EC 3.4.22.61]
* MAPK10 (138719864): mitogen-activated protein kinase 8/9/10 (c-Jun N-terminal kinase) [K04440; EC 2.7.11.24]
* MAPK8 (138724348): mitogen-activated protein kinase 8/9/10 (c-Jun N-terminal kinase) [K04440; EC 2.7.11.24]
* MAPK9 (138726882): mitogen-activated protein kinase 8/9/10 (c-Jun N-terminal kinase) [K04440; EC 2.7.11.24]
* MAPK12 (138717058): p38 MAP kinase [K04441; EC 2.7.11.24]
* MAPK11 (138717067): p38 MAP kinase [K04441; EC 2.7.11.24]
* MAPK13 (138730516): p38 MAP kinase [K04441; EC 2.7.11.24]
* MAPK14 (138730657): p38 MAP kinase [K04441; EC 2.7.11.24]
* MAPKAPK2 (138730708): mitogen-activated protein kinase-activated protein kinase 2 [K04443; EC 2.7.11.1]
* NFATC1 (138718988): nuclear factor of activated T-cells, cytoplasmic 1 [K04446]
* JUN (138723043): transcription factor AP-1 [K04448]
* AKT3 (138718144): RAC serine/threonine-protein kinase [K04456; EC 2.7.11.1]
* AKT1 (138721626): RAC serine/threonine-protein kinase [K04456; EC 2.7.11.1]
* 138734724: RAC serine/threonine-protein kinase [K04456; EC 2.7.11.1]
* MAP3K14 (138731286): mitogen-activated protein kinase kinase kinase 14 [K04466; EC 2.7.11.25]
* CHUK (138724008): inhibitor of nuclear factor kappa-B kinase subunit alpha [K04467; EC 2.7.11.10]
* NFKB2 (138724320): nuclear factor of kappa light polypeptide gene enhancer in B-cells 2 [K04469]
* RHOA (138725397): Ras homolog gene family, member A [K04513]
* 138731493: interleukin 1 beta [K04519]
* NFKBIA (138721407): NF-kappa-B inhibitor alpha [K04734]
* ITPR1 (138725273): inositol 1,4,5-triphosphate receptor type 1 [K04958]
* ITPR2 (138723948): inositol 1,4,5-triphosphate receptor type 2 [K04959]
* IL6 (138721712): interleukin 6 [K05405]
* 138719652: interleukin 12B [K05425]
* IL12B (138727029): interleukin 12B [K05425]
* IL10 (138730552): interleukin 10 [K05443]
* SRC (138728267): tyrosine-protein kinase Src [K05704; EC 2.7.10.2]
* SYK (138733043): spleen tyrosine kinase [K05855; EC 2.7.10.2]
* PLCG2 (138726678): phosphatidylinositol phospholipase C, gamma-2 [K05859; EC 3.1.4.11]
* PRKCD (138725188): novel protein kinase C delta type [K06068; EC 2.7.11.13]
* PPP3R1 (138716973): serine/threonine-protein phosphatase 2B regulatory subunit [K06268]
* 138734056: C-type lectin domain family 4 member L/M [K06563]
* MDM2 (138718160): E3 ubiquitin-protein ligase Mdm2 [K06643; EC 2.3.2.27]
* IKBKB (138731441): inhibitor of nuclear factor kappa-B kinase subunit beta [K07209; EC 2.7.11.10]
* PTPN11 (138728186): tyrosine-protein phosphatase non-receptor type 11 [K07293; EC 3.1.3.48]
* 138730003: tyrosine-protein phosphatase non-receptor type 11 [K07293; EC 3.1.3.48]
* BCL10 (138723580): B-cell CLL/lymphoma 10 [K07368]
* ARHGEF12 (138730798): Rho guanine nucleotide exchange factor 12 [K07532]
* KRAS (138723572): GTPase KRas [K07827]
* NRAS (138730604): GTPase NRas [K07828]
* RRAS2 (138721038): Ras-related protein R-Ras2 [K07830]
* MRAS (138722793): Ras-related protein M-Ras [K07831]
* 138719429: ubiquitin carboxyl-terminal hydrolase CYLD [K08601; EC 3.4.19.12]
* CYLD (138726779): ubiquitin carboxyl-terminal hydrolase CYLD [K08601; EC 3.4.19.12]
* PLK3 (138723644): polo-like kinase 3 [K08862; EC 2.7.11.21]
* STAT1 (138722501): signal transducer and activator of transcription 1 [K11220]
* PTGS2 (138723386): prostaglandin-endoperoxide synthase 2 [K11987; EC 1.14.99.1]
* CARD9 (138729241): caspase recruitment domain-containing protein 9 [K12794]
* NFATC3 (138726522): nuclear factor of activated T-cells, cytoplasmic 3 [K17333]

The pathway described above: C-type lectin receptor signaling pathway - Phaenicophaeus curvirostris (chestnut-breasted malkoha)
KEGG pathway pcur04625
Class: Organismal Systems > Immune system
